Organism: Danionella cerebrum. Proteins placed by automatic annotation (unreviewed entries).

Sub-pathway: L-homocysteine from S-adenosyl-L-homocysteine
Step 1 of 1: adenosylhomocysteinase (EC 3.13.2.1). Genes: DNTS_009049 (A0A553QZC0), DNTS_001868 (A0A553RLH1)
  S-adenosyl-L-homocysteine + H2O = L-homocysteine + adenosine [RHEA:21708]

Pathway: L-homocysteine biosynthesis (amino-acid biosynthesis) in Danionella cerebrum.
